Pathway: Valine, leucine and isoleucine degradation - Streptococcus nasisuis ZY1909104
KEGG pathway snas00280
Organism: Streptococcus nasisuis ZY1909104
The steps and any description are KEGG's general ones. This genome's genes are matched to them by orthology.
Only part of this genome's gene assignments is listed here.
Class: Metabolism > Amino acid metabolism

Reactions
Enzyme N6-(dihydrolipoyl)lysine => Enzyme N6-(lipoyl)lysine. Enzyme N6-(dihydrolipoyl)lysine + NAD+ <=> Enzyme N6-(lipoyl)lysine + NADH + H+ (R07618, EC 1.8.1.4). Catalysed by dihydrolipoyl dehydrogenase: lpdA (AB1F57_11100).
